Organism: Jeotgalibaca dankookensis. Proteins placed by automatic annotation (unreviewed entries).

Member: acyl phosphate:glycerol-3-phosphate acyltransferase (EC 2.3.1.275). Genes: plsY (BW727_100711, A0A1S6INH4)
  an acyl phosphate + sn-glycerol 3-phosphate = a 1-acyl-sn-glycero-3-phosphate + phosphate [RHEA:34075]
Member: phosphate acyltransferase (EC 2.3.1.274). Genes: plsX (BW727_100557, A0A1S6IN52)
  a fatty acyl-[ACP] + phosphate = an acyl phosphate + holo-[ACP] [RHEA:42292]

Pathway: phospholipid metabolism (lipid metabolism) in Jeotgalibaca dankookensis.
